A KEGG organism pathway
Organism: Subtercola sp. PAMC28395 (Prokaryotes > Bacteria > Actinomycetota > Subtercola)
The steps and any description are KEGG's general ones. This genome's genes are matched to them by orthology.

## Reaction sequence 1 (genes listed for only part of it)
(1) L-Glutamate => L-Glutamyl-tRNA(Glu). tRNA(Glu) + L-Glutamate + ATP <=> L-Glutamyl-tRNA(Glu) + Diphosphate + AMP (R05578, EC 6.1.1.17). Catalysed by glutamyl-tRNA synthetase: KPL76_07085.
(2) L-Glutamyl-tRNA(Glu) => (S)-4-Amino-5-oxopentanoate. L-Glutamyl-tRNA(Glu) + NADPH + H+ <=> (S)-4-Amino-5-oxopentanoate + tRNA(Glu) + NADP+ (R04109, EC 1.2.1.70). Catalysed by glutamyl-tRNA reductase: KPL76_04785.
(3) (S)-4-Amino-5-oxopentanoate => 5-Aminolevulinate. 5-Aminolevulinate <=> (S)-4-Amino-5-oxopentanoate (R02272, EC 5.4.3.8). Catalysed by glutamate-1-semialdehyde 2,1-aminomutase: KPL76_04155, KPL76_04840.
(4) 5-Aminolevulinate => Porphobilinogen. 2 5-Aminolevulinate <=> Porphobilinogen + 2 H2O (R00036, EC 4.2.1.24). Catalysed by porphobilinogen synthase: hemB (KPL76_04835).
(5) Porphobilinogen => Hydroxymethylbilane. 4 Porphobilinogen + H2O <=> Hydroxymethylbilane + 4 Ammonia (R00084, EC 2.5.1.61). Catalysed by hydroxymethylbilane synthase: hemC (KPL76_04825).
(6) Hydroxymethylbilane => Uroporphyrinogen III. Hydroxymethylbilane <=> Uroporphyrinogen III + H2O (R03165, EC 4.2.1.75). Catalysed by uroporphyrinogen-III synthase: KPL76_04830.
(7) Uroporphyrinogen III => Coproporphyrinogen III. Uroporphyrinogen III <=> Coproporphyrinogen III + 4 CO2 (R03197, EC 4.1.1.37). Catalysed by uroporphyrinogen decarboxylase: hemE (KPL76_04790).
(8) Coproporphyrinogen III => Protoporphyrinogen IX. Reaction R03220 or R06895. No gene is listed for this step.
(9) Protoporphyrinogen IX => Protoporphyrin. Protoporphyrinogen IX + 3 Oxygen <=> Protoporphyrin + 3 Hydrogen peroxide (R03222, EC 1.3.3.4). Catalysed by protoporphyrinogen/coproporphyrinogen III oxidase: KPL76_04795.
(10) Protoporphyrin => Heme. Protoporphyrin + Fe2+ <=> Heme + 2 H+ (R00310, EC 4.98.1.1). Catalysed by protoporphyrin/coproporphyrin ferrochelatase: KPL76_04820.

## Reaction sequence 2 (genes listed for only part of it)
(1) L-Glutamyl-tRNA(Glu) => (S)-4-Amino-5-oxopentanoate. Reaction R04109 (KPL76_04785), as in step 2 of reaction sequence 1.
(2) (S)-4-Amino-5-oxopentanoate => 5-Aminolevulinate. Reaction R02272 (KPL76_04155, KPL76_04840), as in step 3 of reaction sequence 1.
(3) 5-Aminolevulinate => Porphobilinogen. Reaction R00036 (hemB), as in step 4 of reaction sequence 1.
(4) Porphobilinogen => Hydroxymethylbilane. Reaction R00084 (hemC), as in step 5 of reaction sequence 1.
(5) Hydroxymethylbilane => Uroporphyrinogen III. Reaction R03165 (KPL76_04830), as in step 6 of reaction sequence 1.
(6) Uroporphyrinogen III => Coproporphyrinogen III. Reaction R03197 (hemE), as in step 7 of reaction sequence 1.
(7) Coproporphyrinogen III => Coproporphyrin III. Coproporphyrinogen III + 3 Oxygen <=> Coproporphyrin III + 3 Hydrogen peroxide (R04178, EC 1.3.3.15). Catalysed by protoporphyrinogen/coproporphyrinogen III oxidase: KPL76_04795.
(8) Coproporphyrin III => Fe-coproporphyrin III. Fe-coproporphyrin III + 2 H+ <=> Coproporphyrin III + Fe2+ (R11329, EC 4.99.1.9). Catalysed by protoporphyrin/coproporphyrin ferrochelatase: KPL76_04820.
(9) Fe-coproporphyrin III => Heme. Reaction R11522. No gene is listed for this step.

## Further reactions
* Uroporphyrinogen I => Coproporphyrinogen I. Uroporphyrinogen I <=> Coproporphyrinogen I + 4 CO2 (R04972, EC 4.1.1.37). Catalysed by uroporphyrinogen decarboxylase: hemE.
* Protoporphyrin => Magnesium protoporphyrin. ATP + Protoporphyrin + Magnesium cation + H2O <=> ADP + Orthophosphate + Magnesium protoporphyrin + 2 H+ (R03877, EC 6.6.1.1). Catalysed by magnesium chelatase subunit I: KPL76_07530.
* Biliverdin => Bilirubin. Bilirubin + Oxidised coenzyme F420-(gamma-Glu)n <=> Biliverdin + Reduced coenzyme F420-(gamma-Glu)n (R12481, EC 1.3.98.-). Catalysed by F420H(2)-dependent biliverdin reductase: KPL76_04925.
* Heme => Heme O. Heme + H2O + trans,trans-Farnesyl diphosphate <=> Heme O + Diphosphate (R07411, EC 2.5.1.141). Catalysed by heme o synthase: KPL76_11110.
* Heme O => Heme A. Heme O + H2O + 2 Acceptor <=> Heme A + 2 Reduced acceptor (R07412, EC 1.17.99.9). Catalysed by heme a synthase: KPL76_11100.

The pathway described above: Porphyrin metabolism - Subtercola sp. PAMC28395
KEGG pathway subt00860
Class: Metabolism > Metabolism of cofactors and vitamins

Porphyrins are a group of chemical compounds with the backbone ring structure consisting of four linked pyrrole units. Metal complexes of porphyrins, as well as those of corrinoids with the one-carbon shorter ring structure, play important biological roles. They include iron-containing heme, magnesium-containing chlorophyll, nickel-containing coenzyme F430 and cobalt-containing cobamide (such as vitamin B12 coenzyme) as shown in this map.
